Oxidative phosphorylation in Geothermobacter ehrlichii

Class: Energy metabolism. Proteins placed by automatic annotation (unreviewed entries).

Other members. Genes: EDC39_105147 (A0A5D3WK96)
